Organism: Shewanella polaris. Proteins placed by automatic annotation (unreviewed entries).

Sub-pathway: glycolate from 2-phosphoglycolate
Step 1 of 1: phosphoglycolate phosphatase (EC 3.1.3.18). Genes: FH971_01740 (A0A4Y5YAS6)
  2-phosphoglycolate + H2O = glycolate + phosphate [RHEA:14369]

Pathway: glycolate biosynthesis (organic acid metabolism) in Shewanella polaris.
